RNA processing > RNA 3'-end processing > mRNA polyadenylation > Cleavage and Polyadenylation Specificity Factor (CPSF) complex > component Fip1
Brassica rapa, MapMan bin assignment (PLAZA 5.0)

Identifier: 16.3.1.2.6
Parent bin: RNA processing > RNA 3'-end processing > mRNA polyadenylation > Cleavage and Polyadenylation Specificity Factor (CPSF) complex

Genes assigned to this bin (2):
- BraA03t10557Z
- BraA10t43616Z
